L-threonine biosynthesis in Bythopirellula polymerisocia

Class: Amino-acid biosynthesis. Proteins placed by automatic annotation (unreviewed entries).

Sub-pathway: L-threonine from L-aspartate
Step 1 of 5: aspartate kinase (EC 2.7.2.4). Genes: lysC (Pla144_18370, A0A5C6CYC3)
  L-aspartate + ATP = 4-phospho-L-aspartate + ADP [RHEA:23776]
Step 2 of 5: aspartate-semialdehyde dehydrogenase (EC 1.2.1.11). Genes: asd (Pla144_39410, A0A5C6CKW3)
  L-aspartate 4-semialdehyde + phosphate + NADP(+) = 4-phospho-L-aspartate + NADPH + H(+) [RHEA:24284]
Step 3 of 5: homoserine dehydrogenase (EC 1.1.1.3). Genes: hom (Pla144_18350, A0A5C6CXD6)
  L-homoserine + NADP(+) = L-aspartate 4-semialdehyde + NADPH + H(+) [RHEA:15761]
Step 5 of 5: threonine synthase (EC 4.2.3.1). Genes: thrC_1 (Pla144_41190, A0A5C6CIS4)
  O-phospho-L-homoserine + H2O = L-threonine + phosphate [RHEA:10840]
